Organism: Homo sapiens
Evidence: text mining, prediction, high-throughput screens or automatic expansion of pathway diagrams; not curated as such by hand

Text-mined or predicted regulation:
- DLG4 (MAGUK scaffold protein DLG4) acts on [this gene product] [REACH; PMID 26334723]
- EGF (Pro-epidermal growth factor) acts on [this gene product] [BEL-Large-Corpus; PMID 17081983]
- LYN (Tyrosine-protein kinase Lyn) acts on [this gene product] [REACH, Sparser; PMID 32958780]
- Transcription factors without a cited paper, each regulates transcription of [this gene product]: CTCF [ARACNe-GTEx, PAZAR, DoRothEA confidence D]; CTCFL [ENCODE-proximal]; E2F4 [ARACNe-GTEx, HOCOMOCO, PAZAR, DoRothEA confidence B]; EGR1, TFAP2C [PAZAR, DoRothEA confidence D]; ETS1 [JASPAR, PAZAR, DoRothEA confidence C]; FOS [HOCOMOCO, PAZAR, DoRothEA confidence C]; HBP1, SREBF1 [ReMap, DoRothEA confidence D]; ZBTB33 [ARACNe-GTEx, ReMap, DoRothEA confidence C]
- Phosphorylation at Tyr91 by LYN [REACH, Sparser; PMID 32958780]
- Phosphorylation at Ser338 by EGF [BEL-Large-Corpus; PMID 17081983]
- Phosphorylation at Tyr533 by DLG4 [REACH; PMID 26334723]; [this gene product] [REACH; PMID 26334723]

Target: ZDHHC5
Identifier: Q9C0B5
Protein name: Palmitoyltransferase ZDHHC5